Serratia sarumanii K-L0107
==========================

Carbohydrate-active enzymes of this genome, by CAZy family (locus or protein name [GenBank protein]).
Taxonomy ID: 3020826
Lineage: cellular organisms; Bacteria; Pseudomonadati; Pseudomonadota; Gammaproteobacteria; Enterobacterales; Yersiniaceae; Serratia
Glycoside Hydrolases (GH) in 47 proteins; GlycosylTransferases (GT) in 49 proteins; Polysaccharide Lyases (PL) in 1 proteins; Carbohydrate Esterases (CE) in 3 proteins; Auxiliary Activitys (AA) in 2 proteins; Carbohydrate-Binding Modules (CBM) in 13 proteins

GH1
  ACSJL5_000078 [XYK43354.1]
  ACSJL5_000743 [XYK43967.1]
  ACSJL5_002508 [XYK41111.1]
  ACSJL5_002354 [XYK45458.1]
GH2
  ACSJL5_003193 [XYK41761.1]
  ACSJL5_001972 (EbgA) [XYK45102.1]
GH3
  ACSJL5_002283 [XYK45391.1]
  ACSJL5_001295 (BglX) [XYK44475.1]
  ACSJL5_001851 (NagZ) [XYK44993.1]
GH4
  ACSJL5_002014 [XYK45142.1]
  ACSJL5_004505 [XYK42978.1]
GH8
  ACSJL5_000101 (BcsZ) [XYK43375.1]
GH13
  ACSJL5_000017 [XYK43300.1]
  ACSJL5_000424 (TreC) [XYK43664.1]
  ACSJL5_001322 (AmyA) [XYK44500.1]
GH18
  ACSJL5_000088 [XYK43362.1]
  ACSJL5_002750 [XYK41343.1]
GH18+CBM12
  ACSJL5_001136 [XYK44325.1]
GH18+CBM5
  ACSJL5_003565 [XYK42102.1]
GH20
  ACSJL5_000428 [XYK43668.1]
  ACSJL5_001145 [XYK44334.1]
GH23
  ACSJL5_004123 (MltC) [XYK42623.1]
  ACSJL5_000590 (SltY) [XYK43821.1]
  ACSJL5_002144 [XYK45260.1]
  ACSJL5_004167 [XYK42660.1]
GH23+CBM50+CBM50
  ACSJL5_000788 (MltD) [XYK44002.1]
GH24
  ACSJL5_001919 [XYK45052.1]
  ACSJL5_003016 [XYK41600.1]
  ACSJL5_002047 [XYK45171.1]
  ACSJL5_000768 [XYK43988.1]
GH31
  ACSJL5_003675 [XYK42207.1]
GH32
  ACSJL5_002098 [XYK45217.1]
  ACSJL5_004158 [XYK45715.1]
GH39
  ACSJL5_001532 [XYK44696.1]
GH63
  ACSJL5_001969 (YgjK) [XYK45099.1]
GH73
  ACSJL5_002964 (FlgJ) [XYK41550.1]
GH77
  ACSJL5_004547 (MalQ) [XYK43019.1]
GH102
  ACSJL5_003880 (MltA) [XYK42399.1]
GH103
  ACSJL5_003476 (MltB) [XYK42025.1]
  ACSJL5_002778 [XYK45656.1]
GH186
  ACSJL5_001795 (MdoG) [XYK44940.1]
GHnc
  ACSJL5_004912 [XYK45773.1]
  ACSJL5_003064 [XYK41642.1]
GT1
  ACSJL5_000621 [XYK45576.1]
GT2
  ACSJL5_004740 [XYK43196.1]
  ACSJL5_004732 [XYK43188.1]
  ACSJL5_002897 [XYK41484.1]
  ACSJL5_002895 [XYK41482.1]
  ACSJL5_001546 [XYK44709.1]
  ACSJL5_002168 (ArnC) [XYK45282.1]
  ACSJL5_001547 (fragment) [XYK44710.1]
  ACSJL5_003479 (PgaC) [XYK42028.1]
  ACSJL5_002835 [XYK41423.1]
  ACSJL5_000099 (BcsA) [XYK43373.1]
  ACSJL5_001796 (MdoH) [XYK44941.1]
GT4
  ACSJL5_001545 [XYK44708.1]
  ACSJL5_004736 [XYK43192.1]
  ACSJL5_004730 [XYK43186.1]
  ACSJL5_002896 [XYK41483.1]
  ACSJL5_004737 [XYK43193.1]
  ACSJL5_001527 [XYK44691.1]
  ACSJL5_001528 [XYK44692.1]
  ACSJL5_001525 [XYK44689.1]
GT5
  ACSJL5_004559 (GlgA) [XYK43029.1]
GT9
  ACSJL5_004733 [XYK43189.1]
  ACSJL5_004735 (RfaQ) [XYK43191.1]
  ACSJL5_004728 (RfaF) [XYK43184.1]
  ACSJL5_004729 (RfaC) [XYK43185.1]
  ACSJL5_004738 [XYK43194.1]
  ACSJL5_003171 [XYK41741.1]
GT19
  ACSJL5_003845 (LpxB) [XYK42365.1]
GT20
  ACSJL5_000480 (fragment) [XYK43716.1]
GT26
  ACSJL5_000123 (WecG) [XYK43397.1]
GT28
  ACSJL5_000672 (MurG) [XYK43900.1]
GT30
  ACSJL5_004739 (WaaA) [XYK43195.1]
GT35
  ACSJL5_004548 (MalP) [XYK43020.1]
  ACSJL5_004558 (GlgP) [XYK43028.1]
GT44
  ACSJL5_002331 (fragment) [XYK45435.1]
GT51
  ACSJL5_004253 (MtgA) [XYK42739.1]
  ACSJL5_004065 (MrcB) [XYK42568.1]
  ACSJL5_003865 (PbpC) [XYK42384.1]
  ACSJL5_004525 (MrcA) [XYK42997.1]
GT56
  ACSJL5_000121 [XYK43395.1]
GT73
  ACSJL5_003173 [XYK41743.1]
GT83
  ACSJL5_002171 (ArnT) [XYK45284.1]
GT119
  ACSJL5_001106 (MrdB) [XYK44302.1]
  ACSJL5_000671 (FtsW) [XYK43899.1]
GT120
  ACSJL5_000122 (WzyE) [XYK43396.1]
GT121
  ACSJL5_004731 [XYK43187.1]
  ACSJL5_003172 [XYK41742.1]
  ACSJL5_004316 [XYK42801.1]
GT125
  ACSJL5_002898 [XYK41485.1]
PL1
  ACSJL5_004869 [XYK45815.1]
CE4+GH153
  ACSJL5_003480 (PgaB) [XYK42029.1]
CE9
  ACSJL5_001139 (NagA) [XYK44328.1]
CE11
  ACSJL5_000678 (LpxC) [XYK43906.1]
AA10
  ACSJL5_003567 [XYK42104.1]
AA10+CBM73
  ACSJL5_001006 (GbpA) [XYK44206.1]
CBM5
  ACSJL5_003571 [XYK42108.1]
CBM34+GH13
  ACSJL5_000933 (MalZ) [XYK44139.1]
CBM48+GH13
  ACSJL5_004562 (GlgB) [XYK43032.1]
  ACSJL5_004561 (GlgX) [XYK43031.1]
CBM50
  ACSJL5_003952 (ActS) [XYK42465.1]
  ACSJL5_002797 (MepM) [XYK41388.1]
  ACSJL5_000732 (NlpD) [XYK43958.1]
  ACSJL5_002866 (LysM) [XYK41454.1]
CBM50+CBM50
  ACSJL5_000315 (AmiB) [XYK43561.1]